molybdenum cofactor biosynthesis

Organism: Panicum hallii
Source: PhalliiCyc enzyme list, placed on PMN pathways by enzyme name (computationally predicted pathway/genome database)

Identifier: PWY-8171
Synonyms: moco biosynthesis; molybdopterin biosynthesis
Pathway class: Molybdenum-Containing Cofactor Biosynthesis
Linked pathways: MoO2(OH)-molybdopterin cofactor -> bis(guanylyl molybdenum cofactor) biosynthesis -> guanylyl molybdenum cofactor biosynthesis -> cytidylyl molybdenum cofactor biosynthesis; molybdopterin -> molybdenum cofactor biosynthesis; MoO2-molybdopterin cofactor -> bis(guanylyl molybdenum cofactor) biosynthesis -> guanylyl molybdenum cofactor biosynthesis -> cytidylyl molybdenum cofactor biosynthesis; MoO2-molybdopterin cofactor -> bis(guanylyl molybdenum cofactor) biosynthesis -> cytidylyl molybdenum cofactor biosynthesis -> guanylyl molybdenum cofactor biosynthesis
Evidence in the reference record: experimental

Reactions in order:
1. ATP [in] + molybdate [out] + H2O [in] => ADP [in] + phosphate [in] + molybdate [in] + H+ [in] (EC 7.3.2.5; ABC-19-RXN; location: inner membrane (sensu Gram-negative Bacteria))
   enzyme: transport of molybdate, encoded by Pahal.1G450100, Pahal.9G236100
2. H+ + molybdopterin + ATP => adenylyl-molybdopterin + diphosphate (EC 2.7.7.75; RXN-8344)
   no enzyme is linked to this step in the database
3. adenylyl-molybdopterin + molybdate + H+ => MoO2-molybdopterin cofactor + AMP + H2O (EC 2.10.1.1; RXN-8348)
   enzyme: molybdopterin molybdotransferase, encoded by Pahal.7G325300
   follows step 1

Genes (3): Pahal.1G450100, Pahal.9G236100, Pahal.7G325300
